# Lipid metabolism > fatty acid biosynthesis > citrate shuttle > MPC pyruvate carrier complex > component MPC2

Organism: Asparagus officinalis
Source: MapMan bin assignment (PLAZA 5.0)

Genes assigned to this bin (1):
- evm.TU.AsparagusV1_03.1786.V1.1

Identifier: 5.1.1.5.2
Parent bin: Lipid metabolism > fatty acid biosynthesis > citrate shuttle > MPC pyruvate carrier complex
